# Lipid metabolism > phytosterol biosynthesis > plant sterol pathway > delta7-sterol C-5 desaturase

Organism: Zostera marina
Source: MapMan bin assignment (PLAZA 5.0)

Genes assigned to this bin (9):
Zosma03g08670 Zosma03g08720 Zosma03g08680 Zosma03g00420 Zosma03g01120 Zosma799g00010 Zosma03g08690 Zosma03g08700 Zosma03g08770

Identifier: 5.5.1.5
Parent bin: Lipid metabolism > phytosterol biosynthesis > plant sterol pathway
